Organism: Clostridioides difficile 630. Proteins placed by automatic annotation (unreviewed entries).

Member: purine-nucleoside phosphorylase (EC 2.4.2.1). Genes: pupG (CD630_12240, Q18B85)
  a purine 2'-deoxy-D-ribonucleoside + phosphate = a purine nucleobase + 2-deoxy-alpha-D-ribose 1-phosphate [RHEA:36431]

Pathway: purine nucleoside salvage (purine metabolism) in Clostridioides difficile 630.
